Valine, leucine and isoleucine degradation - Anaerocellum diazotrophicum
KEGG pathway cdia00280
Organism: Anaerocellum diazotrophicum (Prokaryotes > Bacteria > other Bacillota > Caldicellulosiruptor)
Genes are placed on KEGG's reference pathway by orthology. The organism may not use every step.
Only part of this genome's gene assignments is listed here.
Class: Metabolism > Amino acid metabolism

[Reactions]
L-Leucine <=> 4-Methyl-2-oxopentanoate. L-Leucine + 2-Oxoglutarate <=> 4-Methyl-2-oxopentanoate + L-Glutamate (R01090, EC 2.6.1.42). Catalysed by branched-chain amino acid aminotransferase: CaldiYA01_17890.
4-Methyl-2-oxopentanoate + Thiamin diphosphate => 3-Methyl-1-hydroxybutyl-ThPP. 4-Methyl-2-oxopentanoate + Thiamin diphosphate <=> 3-Methyl-1-hydroxybutyl-ThPP + CO2 (R07601, EC 1.2.4.4). Catalysed by 2-oxoisovalerate dehydrogenase E1 component: CaldiYA01_17460.
3-Methyl-1-hydroxybutyl-ThPP + Enzyme N6-(lipoyl)lysine <=> [Dihydrolipoyllysine-residue (2-methylpropanoyl)transferase] S-(3-methylbutanoyl)dihydrolipoyllysine + Thiamin diphosphate (R07602, EC 1.2.4.4). Catalysed by 2-oxoisovalerate dehydrogenase E1 component: CaldiYA01_17460.
Enzyme N6-(dihydrolipoyl)lysine => Enzyme N6-(lipoyl)lysine. Enzyme N6-(dihydrolipoyl)lysine + NAD+ <=> Enzyme N6-(lipoyl)lysine + NADH + H+ (R07618, EC 1.8.1.4). Catalysed by dihydrolipoyl dehydrogenase: CaldiYA01_17470.
3-Methyl-2-oxobutanoic acid + Thiamin diphosphate => 2-Methyl-1-hydroxypropyl-ThPP. 3-Methyl-2-oxobutanoic acid + Thiamin diphosphate <=> 2-Methyl-1-hydroxypropyl-ThPP + CO2 (R07599, EC 1.2.4.4). Catalysed by 2-oxoisovalerate dehydrogenase E1 component: CaldiYA01_17460.
2-Methyl-1-hydroxypropyl-ThPP + Enzyme N6-(lipoyl)lysine <=> [Dihydrolipoyllysine-residue (2-methylpropanoyl)transferase] S-(2-methylpropanoyl)dihydrolipoyllysine + Thiamin diphosphate (R07600, EC 1.2.4.4). Catalysed by 2-oxoisovalerate dehydrogenase E1 component: CaldiYA01_17460.
(S)-3-Methyl-2-oxopentanoic acid + Thiamin diphosphate => 2-Methyl-1-hydroxybutyl-ThPP. (S)-3-Methyl-2-oxopentanoic acid + Thiamin diphosphate <=> 2-Methyl-1-hydroxybutyl-ThPP + CO2 (R07603, EC 1.2.4.4). Catalysed by 2-oxoisovalerate dehydrogenase E1 component: CaldiYA01_17460.
Enzyme N6-(lipoyl)lysine + 2-Methyl-1-hydroxybutyl-ThPP => [Dihydrolipoyllysine-residue (2-methylpropanoyl)transferase] S-(2-methylbutanoyl)dihydrolipoyllysine + Thiamin diphosphate. 2-Methyl-1-hydroxybutyl-ThPP + Enzyme N6-(lipoyl)lysine <=> [Dihydrolipoyllysine-residue (2-methylpropanoyl)transferase] S-(2-methylbutanoyl)dihydrolipoyllysine + Thiamin diphosphate (R07604, EC 1.2.4.4). Catalysed by 2-oxoisovalerate dehydrogenase E1 component: CaldiYA01_17460.
L-Valine <=> 3-Methyl-2-oxobutanoic acid. L-Valine + 2-Oxoglutarate <=> 3-Methyl-2-oxobutanoic acid + L-Glutamate (R01214, EC 2.6.1.42). Catalysed by branched-chain amino acid aminotransferase: CaldiYA01_17890.
L-Isoleucine <=> (S)-3-Methyl-2-oxopentanoic acid. L-Isoleucine + 2-Oxoglutarate <=> (S)-3-Methyl-2-oxopentanoic acid + L-Glutamate (R02199, EC 2.6.1.42). Catalysed by branched-chain amino acid aminotransferase: CaldiYA01_17890.
